# Two-component system - Thermosipho melanesiensis
KEGG pathway tme02020
Organism: Thermosipho melanesiensis (Prokaryotes > Bacteria > Thermotogota > Thermosipho)
Genes are placed on KEGG's reference pathway by orthology. The organism may not use every step.
Class: Environmental Information Processing > Signal transduction

Two-component signal transduction systems enable bacteria to sense, respond, and adapt to changes in their environment or in their intracellular state. Each two-component system consists of a sensor protein-histidine kinase (HK) and a response regulator (RR). In the prototypical two-component pathway, the sensor HK phosphorylates its own conserved His residue in response to a signal(s) in the environment. Subsequently, the phosphoryl group of HK is transferred onto a specific Asp residue on the RR. The activated RR can then effect changes in cellular physiology, often by regulating gene expression. Two-component pathways thus often enable cells to sense and respond to stimuli by inducing changes in transcription.

## Interactions and regulation (reference wiring, genes placed by orthology)
* Orthophosphate is linked to Tmel_1839 [phoR] (relation type not given).
* Tmel_1839 [phoR] activates Tmel_1838 [phoB1] by phosphorylation.
* Tmel_1838 [phoB1] induces expression of Tmel_1137 [ALP].
* The complex of Tmel_0933 [cheA]/Tmel_1148 [cheA] + Tmel_0322 [mcp] group (Tmel_0322 [mcp], Tmel_1579 [mcp], Tmel_1816 [mcp], Tmel_0144 [mcp], Tmel_0749 [mcp], Tmel_1120 [mcp], Tmel_1776 [mcp]) + Tmel_0932 [cheW]/Tmel_0275 [cheW] activates Tmel_0931 [cheY]/Tmel_0843 [cheY] and Tmel_1770 [cheB]/Tmel_1146 [cheB] by phosphorylation.
* Tmel_1770 [cheB]/Tmel_1146 [cheB] inhibits Tmel_0322 [mcp] group by demethylation.
* Tmel_0987 [cheR]/Tmel_1150 [cheR] activates Tmel_0322 [mcp] group by methylation.
* Tmel_1263 [nisR] induces expression of Tmel_1263 [nisR].
* Tmel_0326 [flgM] inhibits Tmel_1431 [fliA].

## Genes
* Tmel_1839: PAS/PAC sensor signal transduction histidine kinase [K07636; EC 2.7.13.3]
* Tmel_1838: two component transcriptional regulator, winged helix family [K07658]
* Tmel_1137: Alkaline phosphatase [K01077; EC 3.1.3.1]
* Tmel_1829: phosphate binding protein [K02040]
* Tmel_1797: protease Do [K04771; EC 3.4.21.107]
* Tmel_0514: flagellin domain protein [K02406]
* Tmel_0539: flagellin domain protein [K02406]
* Tmel_0622: flagellin domain protein [K02406]
* Tmel_1431: RNA polymerase, sigma 28 subunit, FliA/WhiG [K02405]
* Tmel_1295: MotA/TolQ/ExbB proton channel [K02556]
* Tmel_0001: chromosomal replication initiator protein DnaA [K02313]
* Tmel_1263: response regulator receiver protein [K20488]
* Tmel_0246: carbon storage regulator, CsrA [K03563]
* Tmel_0990: glutamine synthetase, type I [K01915; EC 6.3.1.2]
* Tmel_1635: glutamine synthetase, type I [K01915; EC 6.3.1.2]
* Tmel_1136: 3-oxoacid CoA-transferase, A subunit [K01034; EC 2.8.3.8, 2.8.3.9]
* Tmel_1135: 3-oxoacid CoA-transferase, B subunit [K01035; EC 2.8.3.8, 2.8.3.9]
* Tmel_1134: acetyl-CoA acetyltransferase [K00626; EC 2.3.1.9]
* Tmel_0536: hypothetical protein [K02650]
* Tmel_0687: hypothetical protein [K02650]
* Tmel_0987: Protein-glutamate O-methyltransferase [K00575; EC 2.1.1.80]
* Tmel_1150: MCP methyltransferase, CheR-type [K00575; EC 2.1.1.80]
* Tmel_0322: methyl-accepting chemotaxis sensory transducer [K03406]
* Tmel_1579: methyl-accepting chemotaxis sensory transducer [K03406]
* Tmel_1816: methyl-accepting chemotaxis sensory transducer [K03406]
* Tmel_0144: methyl-accepting chemotaxis sensory transducer [K03406]
* Tmel_0749: methyl-accepting chemotaxis sensory transducer [K03406]
* Tmel_1120: methyl-accepting chemotaxis sensory transducer [K03406]
* Tmel_1776: methyl-accepting chemotaxis sensory transducer [K03406]
* Tmel_0932: putative CheW protein [K03408]
* Tmel_0275: putative CheW protein [K03408]
* Tmel_0933: CheA signal transduction histidine kinase [K03407; EC 2.7.13.3]
* Tmel_1148: CheA signal transduction histidine kinase [K03407; EC 2.7.13.3]
* Tmel_0931: response regulator receiver protein [K03413]
* Tmel_0843: response regulator receiver protein [K03413]
* Tmel_1770: response regulator receiver modulated CheB methylesterase [K03412; EC 3.1.1.61, 3.5.1.44]
* Tmel_1146: hypothetical protein [K03412; EC 3.1.1.61, 3.5.1.44]
* Tmel_0660: polysaccharide export protein [K01991]
* Tmel_0815: UDP-N-acetylglucosamine 2-epimerase [K01791; EC 5.1.3.14]
* Tmel_0326: putative anti-sigma-28 factor, FlgM [K02398]
